Organism: Schrenkiella parvula
Source: MapMan bin assignment (PLAZA 5.0)

Genes assigned to this bin (4):
Sp3g33070, Sp6g18460, Sp7g24230, Sp7g27270

MapMan bin: Protein biosynthesis > ribosome biogenesis > large ribosomal subunit (LSU) > LSU proteome > component RPL31
Identifier: 17.1.2.1.32
Parent bin: Protein biosynthesis > ribosome biogenesis > large ribosomal subunit (LSU) > LSU proteome
